Gluconeogenesis in Podilymbus podiceps

Class: Carbohydrate biosynthesis. Proteins placed by automatic annotation (unreviewed entries).

Member: phosphoenolpyruvate carboxykinase (GTP) (EC 4.1.1.32). Genes: Pck1 (PODPOD_R08917, A0A7L0SFR5)
  oxaloacetate + GTP = phosphoenolpyruvate + GDP + CO2 [RHEA:10388]
  L-seryl-[protein] + GTP = O-phospho-L-seryl-[protein] + GDP + H(+) [RHEA:64020]
Member: fructose-bisphosphatase (EC 3.1.3.11). Genes: Fbp2 (PODPOD_R07077, A0A7L0T4M7), Fbp1 (PODPOD_R07076, A0A7L0T4Y9)
  beta-D-fructose 1,6-bisphosphate + H2O = beta-D-fructose 6-phosphate + phosphate [RHEA:11064]
Member: glucose-6-phosphatase (EC 3.1.3.9). Genes: G6pc (PODPOD_R04539, A0A7L0SXT4), G6pc2 (PODPOD_R08198, A0A7L0T7G6)
  D-glucose 6-phosphate + H2O = D-glucose + phosphate [RHEA:16689]
Member: triose-phosphate isomerase (EC 5.3.1.1); methylglyoxal synthase (EC 4.2.3.3). Genes: Tpi1 (PODPOD_R04642, A0A7L0SWP7)
  D-glyceraldehyde 3-phosphate = dihydroxyacetone phosphate [RHEA:18585]
  dihydroxyacetone phosphate = methylglyoxal + phosphate [RHEA:17937]
